Fatty acid beta-oxidation in Streptomyces solincola

Class: Lipid metabolism. Proteins placed by automatic annotation (unreviewed entries).

Member: 3-hydroxyacyl-CoA dehydrogenase (EC 1.1.1.35). Genes: C6N75_25555 (A0A2S9PPW8), C6N75_04860 (A0A2S9Q102)
  a (3S)-3-hydroxyacyl-CoA + NAD(+) = a 3-oxoacyl-CoA + NADH + H(+) [RHEA:22432]
